MapMan bin: Protein biosynthesis > mRNA quality control > Exon Junction complex (EJC) > peripheral components > component RNPS1
Species: Helianthus annuus
Database: MapMan bin assignment (PLAZA 5.0)
Identifier: 17.3.1.2.1
Parent bin: Protein biosynthesis > mRNA quality control > Exon Junction complex (EJC) > peripheral components

Genes assigned to this bin (1):
- HanXRQChr03g0071621
